Organism: Rubellimicrobium thermophilum DSM 16684. Proteins placed by automatic annotation (unreviewed entries).

Sub-pathway: dTMP from thymine
Step 1 of 2: thymidine phosphorylase (EC 2.4.2.4); pyrimidine-nucleoside phosphorylase (EC 2.4.2.2). Genes: deoA (ruthe_00473, S9R5Y1)
  thymidine + phosphate = 2-deoxy-alpha-D-ribose 1-phosphate + thymine [RHEA:16037]

Pathway: dTMP biosynthesis via salvage pathway (pyrimidine metabolism) in Rubellimicrobium thermophilum DSM 16684.
